Galactose metabolism - Marinomonas arctica
KEGG pathway mard00052
Organism: Marinomonas arctica (Prokaryotes > Bacteria > other Gammaproteobacteria > Marinomonas)
The steps and any description are KEGG's general ones. This genome's genes are matched to them by orthology.
Class: Metabolism > Carbohydrate metabolism

## Galactose degradation, Leloir pathway, galactose => alpha-D-glucose-1P (module M00632, partly present)
1. D-Galactose <=> alpha-D-Galactose (R10619, EC 5.1.3.3). Catalysed by aldose 1-epimerase: IBG28_12515.
2. alpha-D-Galactose => alpha-D-Galactose 1-phosphate. Reaction R01092. No gene is listed for this step.
3. alpha-D-Galactose 1-phosphate + UDP-glucose <=> UDP-alpha-D-galactose + D-Glucose 1-phosphate. Reaction R00955. No gene is listed for this step.
4. UDP-alpha-D-galactose <=> UDP-glucose. UDP-glucose <=> UDP-alpha-D-galactose (R00291, EC 5.1.3.2). Catalysed by UDP-glucose 4-epimerase: IBG28_16430.

## Further reactions
2-Dehydro-3-deoxy-D-galactonate => 2-Dehydro-3-deoxy-6-phospho-D-galactonate. ATP + 2-Dehydro-3-deoxy-D-galactonate <=> ADP + 2-Dehydro-3-deoxy-6-phospho-D-galactonate (R03387, EC 2.7.1.58). Catalysed by 2-dehydro-3-deoxygalactonokinase: IBG28_09405.
2-Dehydro-3-deoxy-6-phospho-D-galactonate => D-Glyceraldehyde 3-phosphate. 2-Dehydro-3-deoxy-6-phospho-D-galactonate <=> Pyruvate + D-Glyceraldehyde 3-phosphate (R01064, EC 4.1.2.21). Catalysed by 2-dehydro-3-deoxyphosphogalactonate aldolase: IBG28_09410.
alpha-D-Glucose <=> alpha-D-Glucose 6-phosphate. ATP + alpha-D-Glucose <=> ADP + alpha-D-Glucose 6-phosphate (R01786, EC 2.7.1.2). Catalysed by glucokinase: glk (IBG28_15895).
Galactan => D-Galactose. Galactan + H2O <=> D-Galactose + Galactan (R01105, EC 3.2.1.23). Catalysed by beta-galactosidase: IBG28_09420.
alpha-D-Galactosyl-(1->3)-1D-myo-inositol <=> D-Galactose + myo-Inositol. alpha-D-Galactosyl-(1->3)-1D-myo-inositol + H2O <=> myo-Inositol + D-Galactose (R01194, EC 3.2.1.22). Catalysed by alpha-galactosidase: IBG28_03195; alpha-galactosidase: IBG28_09390.
Raffinose => Sucrose. Raffinose + H2O <=> D-Galactose + Sucrose (R01103, EC 3.2.1.22). Catalysed by alpha-galactosidase: IBG28_03195; alpha-galactosidase: IBG28_09390.
Sucrose => D-Glucose + D-Fructose. Sucrose + H2O <=> D-Fructose + D-Glucose (R00801, EC 3.2.1.20, 3.2.1.26). Catalysed by alpha-glucosidase: IBG28_00105, IBG28_07950, IBG28_10790, IBG28_20355; beta-fructofuranosidase: IBG28_08005.
Raffinose => Melibiose. Raffinose + H2O <=> Melibiose + D-Fructose (R02410, EC 3.2.1.26). Catalysed by beta-fructofuranosidase: IBG28_08005.
Melibiose => D-Galactose + D-Glucose. Melibiose + H2O <=> D-Galactose + D-Glucose (R01101, EC 3.2.1.22). Catalysed by alpha-galactosidase: IBG28_03195; alpha-galactosidase: IBG28_09390.
Stachyose => D-Galactose + Raffinose. Stachyose + H2O <=> Raffinose + D-Galactose (R03634, EC 3.2.1.22). Catalysed by alpha-galactosidase: IBG28_03195; alpha-galactosidase: IBG28_09390.
Stachyose => D-Gal alpha 1->6D-Gal alpha 1->6D-Glucose. Stachyose + H2O <=> D-Gal alpha 1->6D-Gal alpha 1->6D-Glucose + D-Fructose (R03635, EC 3.2.1.26). Catalysed by beta-fructofuranosidase: IBG28_08005.
D-Gal alpha 1->6D-Gal alpha 1->6D-Glucose => Melibiose + D-Galactose. D-Gal alpha 1->6D-Gal alpha 1->6D-Glucose + H2O <=> D-Galactose + Melibiose (R05549, EC 3.2.1.22). Catalysed by alpha-galactosidase: IBG28_03195; alpha-galactosidase: IBG28_09390.
D-Glucose 1-phosphate <=> UDP-glucose. UTP + D-Glucose 1-phosphate <=> Diphosphate + UDP-glucose (R00289, EC 2.7.7.9). Catalysed by UTP--glucose-1-phosphate uridylyltransferase: galU (IBG28_15435).
D-Glucose 1-phosphate <=> alpha-D-Glucose 6-phosphate (R00959, EC 5.4.2.2). Catalysed by phosphoglucomutase: IBG28_10435.
3-beta-D-Galactosyl-sn-glycerol <=> Glycerol + D-Galactose. 3-beta-D-Galactosyl-sn-glycerol + H2O <=> D-Galactose + Glycerol (R01104, EC 3.2.1.22). Catalysed by alpha-galactosidase: IBG28_03195; alpha-galactosidase: IBG28_09390.
Epimelibiose <=> D-Mannose + D-Galactose. Epimelibiose + H2O <=> D-Mannose + D-Galactose (R01329, EC 3.2.1.22). Catalysed by alpha-galactosidase: IBG28_03195; alpha-galactosidase: IBG28_09390.
Melibiitol <=> D-Sorbitol + D-Galactose. Melibiitol + H2O <=> D-Sorbitol + D-Galactose (R02926, EC 3.2.1.22). Catalysed by alpha-galactosidase: IBG28_03195; alpha-galactosidase: IBG28_09390.
